Pathway: Methane metabolism - Massilia litorea
KEGG pathway mlir00680
Organism: Massilia litorea (Prokaryotes > Bacteria > Betaproteobacteria > Massilia)
The steps and any description are KEGG's general ones. This genome's genes are matched to them by orthology.
Class: Metabolism > Energy metabolism

Methane is metabolized principally by methanotrophs and methanogens in the global carbon cycle. Methanotrophs consume methane as the only source of carbon, while methanogens produce methane as a metabolic byproduct. Methylotrophs, which are microorganisms that can obtain energy for growth by oxidizing one-carbon compounds, such as methanol and methane, are situated between methanotrophs and methanogens. Methanogens can obtain energy for growth by converting a limited number of substrates to methane under anaerobic conditions. Three types of methanogenic pathways are known: CO2 to methane, methanol to methane, and acetate to methane. Methanogens use 2-mercaptoethanesulfonate (CoM; coenzyme M) as the terminal methyl carrier in methanogenesis and have four enzymes for CoM biosynthesis. Coenzyme B-Coenzyme M heterodisulfide reductase (Hdr), requiring for the final reaction steps of methanogenic pathway, is divided into two types: cytoplasmic HdrABC in most methanogens and membrane-bound HdrED in Methanosarcina species. In methanotrophs and methyltrophs methane is oxidized to form formaldehyde, which is at the diverging point for further oxidation to CO2 for energy source and assimilation for biosynthesis. There are three pathways that convert formaldehyde to C2 or C3 compounds: serine pathway, ribulose monophosphate pathway, and xylulose monophosphate pathway. The first two pathways are found in prokaryotes and the third is found in yeast. As a special case of methylotrophs, various amines can be used as carbon sources in trimethylamine metabolism.

## Formaldehyde assimilation, serine pathway (module M00346, partly present)
(1) Glycine => L-Serine. 5,10-Methylenetetrahydrofolate + Glycine + H2O <=> Tetrahydrofolate + L-Serine (R00945, EC 2.1.2.1). Catalysed by glycine hydroxymethyltransferase: LPB04_21655.
(2) L-Serine => Hydroxypyruvate. L-Serine + Glyoxylate <=> Hydroxypyruvate + Glycine (R00588, EC 2.6.1.45). Catalysed by alanine-glyoxylate transaminase / serine-glyoxylate transaminase / serine-pyruvate transaminase: LPB04_16965.
(3) Hydroxypyruvate => D-Glycerate. D-Glycerate + NAD+ <=> Hydroxypyruvate + NADH + H+ (R01388, EC 1.1.1.29). Catalysed by glycerate dehydrogenase: LPB04_18810, LPB04_20135.
(4) D-Glycerate => 2-Phospho-D-glycerate. D-Glycerate + ATP <=> 2-Phospho-D-glycerate + ADP (R08572, EC 2.7.1.165). Catalysed by glycerate 2-kinase: LPB04_14570.
(5) 2-Phospho-D-glycerate <=> Phosphoenolpyruvate. 2-Phospho-D-glycerate <=> Phosphoenolpyruvate + H2O (R00658, EC 4.2.1.11). Catalysed by enolase 1/2/3: eno (LPB04_11885).
(6) Phosphoenolpyruvate => Oxaloacetate. Orthophosphate + Oxaloacetate <=> H2O + Phosphoenolpyruvate + CO2 (R00345, EC 4.1.1.31). Catalysed by phosphoenolpyruvate carboxylase: ppc (LPB04_21020).
(7) Oxaloacetate => (S)-Malate. (S)-Malate + NAD+ <=> Oxaloacetate + NADH + H+ (R00342, EC 1.1.1.37). Catalysed by malate dehydrogenase: LPB04_12525.
(8) (S)-Malate => L-Malyl-CoA. Reaction R01256. No gene is listed for this step.
(9) L-Malyl-CoA => Glyoxylate. Reaction R00473. No gene is listed for this step.
(10) Glyoxylate => Glycine. Reaction R00588 (LPB04_16965), as in step 2 of module M00346.

## Serine biosynthesis, glycerate-3P => serine (module M00020, partly present)
(1) 3-Phospho-D-glycerate => 3-Phosphonooxypyruvate. 3-Phospho-D-glycerate + NAD+ <=> 3-Phosphonooxypyruvate + NADH + H+ (R01513, EC 1.1.1.95). Catalysed by D-3-phosphoglycerate dehydrogenase / 2-oxoglutarate reductase: LPB04_01660, LPB04_04995.
(2) 3-Phosphonooxypyruvate => O-Phospho-L-serine. O-Phospho-L-serine + 2-Oxoglutarate <=> 3-Phosphonooxypyruvate + L-Glutamate (R04173, EC 2.6.1.52). Catalysed by phosphoserine aminotransferase: serC (LPB04_22515).
(3) O-Phospho-L-serine => L-Serine. Reaction R00582. No gene is listed for this step.

## Formaldehyde assimilation, xylulose monophosphate pathway (module M00344, partly present)
(1) Formaldehyde => Glycerone. Reaction R01440. No gene is listed for this step.
(2) Glycerone => Glycerone phosphate. Reaction R01011. No gene is listed for this step.
(3) Glycerone phosphate <=> D-Fructose 1,6-bisphosphate. D-Fructose 1,6-bisphosphate <=> Glycerone phosphate + D-Glyceraldehyde 3-phosphate (R01068, EC 4.1.2.13). Catalysed by fructose-bisphosphate aldolase, class II: LPB04_08170.
(4) D-Fructose 1,6-bisphosphate => D-Fructose 6-phosphate. D-Fructose 1,6-bisphosphate + H2O <=> D-Fructose 6-phosphate + Orthophosphate (R00762, EC 3.1.3.11). Catalysed by fructose-1,6-bisphosphatase I: LPB04_09865.

## Further reactions
* Acetate <=> Acetyl-CoA. ATP + Acetate + CoA <=> AMP + Diphosphate + Acetyl-CoA (R00235, EC 6.2.1.1). Catalysed by acetyl-CoA synthetase: LPB04_14890, acs (LPB04_23205).
* Tyramine => gamma-Glutamyltyramine. ATP + Tyramine + L-Glutamate <=> ADP + Orthophosphate + gamma-Glutamyltyramine (R10902, EC 6.3.4.24). Catalysed by tyramine---L-glutamate ligase: LPB04_04550.
* (2R)-3-Sulfolactate => 3-Sulfopyruvate. (2R)-3-Sulfolactate + NAD+ <=> 3-Sulfopyruvate + NADH + H+ (R07136, EC 1.1.1.37). Catalysed by malate dehydrogenase: LPB04_12525.
* D-Fructose 6-phosphate => D-Fructose 1,6-bisphosphate. ATP + D-Fructose 6-phosphate <=> ADP + D-Fructose 1,6-bisphosphate (R00756, EC 2.7.1.11). Catalysed by ATP-dependent phosphofructokinase / diphosphate-dependent phosphofructokinase: LPB04_08035, LPB04_18375.
* Methanol => Formaldehyde. Methanol + 2 Ferricytochrome cL <=> Formaldehyde + 2 Ferrocytochrome cL + 2 H+ (R01146, EC 1.1.2.10). Catalysed by lanthanide-dependent methanol dehydrogenase: LPB04_01640, LPB04_04570.
* L-Serine => 5,10-Methylenetetrahydromethanopterin. L-Serine + 5,6,7,8-Tetrahydromethanopterin <=> 5,10-Methylenetetrahydromethanopterin + Glycine + H2O (R09099, EC 2.1.2.1). Catalysed by glycine hydroxymethyltransferase: LPB04_21655.
* 2-Phospho-D-glycerate <=> 3-Phospho-D-glycerate (R01518, EC 5.4.2.11). Catalysed by 2,3-bisphosphoglycerate-dependent phosphoglycerate mutase: gpmA (LPB04_06985); 2,3-bisphosphoglycerate-dependent phosphoglycerate mutase: LPB04_02050.
* Formate => CO2. Formate + NAD+ <=> H+ + CO2 + NADH (R00519, EC 1.17.1.9). Catalysed by formate dehydrogenase major subunit: fdhF (LPB04_09745), LPB04_14845; formate dehydrogenase iron-sulfur subunit: LPB04_14850; formate dehydrogenase subunit gamma: LPB04_14860; formate dehydrogenase beta subunit: LPB04_09740.
* Pyruvate => Phosphoenolpyruvate. ATP + Pyruvate + H2O <=> AMP + Phosphoenolpyruvate + Orthophosphate (R00199, EC 2.7.9.2). Catalysed by pyruvate, water dikinase: ppsA (LPB04_15930).
* Formaldehyde => Formate. Formaldehyde + NAD+ + H2O <=> Formate + NADH + H+ (R00604, EC 1.2.1.46). Catalysed by glutathione-independent formaldehyde dehydrogenase: LPB04_02950.
* Formaldehyde <=> S-(Hydroxymethyl)glutathione. Glutathione + Formaldehyde <=> S-(Hydroxymethyl)glutathione (R06982, EC 4.4.1.22). Catalysed by S-(hydroxymethyl)glutathione synthase: gfa (LPB04_04580).
* S-(Hydroxymethyl)glutathione => S-Formylglutathione. S-(Hydroxymethyl)glutathione + NAD+ <=> S-Formylglutathione + NADH + H+ (R06983, EC 1.1.1.284). Catalysed by S-(hydroxymethyl)glutathione dehydrogenase / alcohol dehydrogenase: LPB04_01960, LPB04_04585.
* S-Formylglutathione => Formate. S-Formylglutathione + H2O <=> Formate + Glutathione (R00527, EC 3.1.2.12). Catalysed by S-formylglutathione hydrolase: fghA (LPB04_15010).
